EMBL GEMs Pedobacter steynii DX4: Fatty acid synthesis
Organism: Pedobacter steynii DX4
4 reactions and 2 genes.
The model file names no subsystems; reactions are grouped by the subsystem or pathway that their identifiers have in BiGG, VMH, KEGG or MetaCyc, so a group may be only a fragment of its pathway.

- 3 H+ + Malonyl-[acyl-carrier protein] + 2 NADPH + Octadecanoyl-ACP (n-C18:0ACP) => Acyl carrier protein + CO2 + H2O + 2 NADP+ + Eicosanoyl-ACP (n-C20:0) in the cytosol. Fatty acid biosynthesis (n-C20:0), no gene assigned.
- Acetyl-CoA + 23 H+ + 8 Malonyl-CoA + 16 NADPH => 8 CO2 + 9 CoA + 7 H2O + 16 NADP+ + Octadecanoate (n-C18:0) in the cytosol. B-ketoacyl synthetase (octadecanoate) (EC 2.3.1.41), encoded by WP_069378291.1 and WP_069378418.1.
- Acetyl-CoA + 22 H+ + 8 Malonyl-CoA + 15 NADPH => 8 CO2 + 9 CoA + 7 H2O + 15 NADP+ + Octadecenoate (n-C18:1) in the cytosol. B-ketoacyl synthetase (n-C18:1), encoded by WP_069378291.1 and WP_069378418.1.
- Acetyl-CoA + 19 H+ + 7 Malonyl-CoA + 13 NADPH => 7 CO2 + 8 CoA + 6 H2O + Hexadecenoate (n-C16:1) + 13 NADP+ in the cytosol. B-ketoacyl synthetase (n-C16:1), encoded by WP_069378291.1 and WP_069378418.1.